L-histidine degradation into L-glutamate in Chiayiivirga flava

Class: Amino-acid degradation. Proteins placed by automatic annotation (unreviewed entries).

Sub-pathway: N-formimidoyl-L-glutamate from L-histidine
Step 2 of 3: urocanate hydratase (EC 4.2.1.49). Genes: hutU (HNQ52_000558, A0A7W8D3Y7)
  4-imidazolone-5-propanoate = trans-urocanate + H2O [RHEA:13101]
Step 3 of 3: imidazolonepropionase (EC 3.5.2.7). Genes: hutI (HNQ52_000562, A0A7W8D5F3)
  4-imidazolone-5-propanoate + H2O = N-formimidoyl-L-glutamate [RHEA:23660]
